DNA replication in Asarcornis scutulata

Class: Genetic information processing. Proteins placed by automatic annotation (unreviewed entries).

Member: ribonucleoside-diphosphate reductase (EC 1.17.4.1). Genes: Rrm1 (ASASCU_R13443, A0A7K7LKM2)
  a 2'-deoxyribonucleoside 5'-diphosphate + [thioredoxin]-disulfide + H2O = a ribonucleoside 5'-diphosphate + [thioredoxin]-dithiol [RHEA:23252]
